Organism: Oryza sativa Kitaake
Source: MapMan bin assignment (PLAZA 5.0)

Genes assigned to this bin (2):
- OsKitaake03g193500
- OsKitaake07g241900

MapMan bin: Protein biosynthesis > ribosome biogenesis > small ribosomal subunit (SSU) > SSU processome > pre-40S ribosomal subunit nuclear export > export factor (Ltv1)
Identifier: 17.1.3.2.2.1
Parent bin: Protein biosynthesis > ribosome biogenesis > small ribosomal subunit (SSU) > SSU processome > pre-40S ribosomal subunit nuclear export
